# Carbon fixation pathways in prokaryotes - Microbacterium phosphatis
KEGG pathway mphs00720
Organism: Microbacterium phosphatis (Prokaryotes > Bacteria > Actinomycetota > Microbacterium)
The steps and any description are KEGG's general ones. This genome's genes are matched to them by orthology.
Only part of this genome's gene assignments is listed here.
Class: Metabolism > Energy metabolism

Carbon fixation is an important pathway for autotrophs living in various environments. Plants and cyanobacteria fix CO2 as organic compounds using solar energy mainly by the reductive pentose phosphate cycle (also called Calvin cycle, Calvin-Benson cycle, or Calvin-Benson-Bassham cycle). There are, at least, five additional carbon fixation pathways known to exist in autotrophic bacteria and archaea, which differ in reducing compounds, energy source, and oxygen sensitivity of enzymes. (i) The reductive citric acid cycle (Arnon-Buchanan cycle) is found in microaerophiles and anaerobes, such as green sulfur bacteria. In one complete turn of this cycle, four molecules of CO2 are fixed by the enzymes that are sensitive to oxygen, resulting in the production of one molecule of oxaloacetate, which is itself an intermediate of the cycle. (ii) The reductive acetyl-CoA pathway (Wood-Ljungdahl pathway) is found in strictly anaerobic bacteria and archaea (Proteobacteria, Planctomycetes, Spirochaetes, and Euryarchaeota), some of which are methane-forming. A bifunctional enzyme, carbon monoxide dehydrogenase/acetyl-CoA synthase, catalyzes the reactions from CO2 to CO and from CO2 to a methyl group, and then to generate acetyl-CoA. (iii) The 3-hydroxypropionate bicycle is found in some green non-sulphur bacteria of the family Chloroflexaceae. In one complete turn of this bicycle, three molecules of bicarbonate are converted into one molecule of pyruvate. In addition, this bicycle provides the secondary benefit of useful intermediates for biosynthesis: acetyl-CoA, glyoxylate, and succinyl-CoA. (iv) The hydroxypropionate-hydroxybutyrate cycle is found in aerobic Crenarchaeota, Acidianus, Metallosphaera, and Sulfolobales. Some of the intermediates and the carboxylation reactions are the same as in the 3-hydroxypropionate bicycle. One complete turn of this cycle generates two molecules of acetyl-CoA, one of which is reutilized in the the cycle and the other is removed for cell material biosynthesis. (v) The dicarboxylate-hydroxybutyrate cycle was named after its intermediates: succinate (a kind of dicarboxylate) and hydroxybutyrate. This cycle has been found only in Ignicoccus hospitals, a strictly anaerobic hyperthermophilic archaea. Recent genome study suggests that this cycle may exist in Desulfurococcales (to which Ignicoccus belongs) and Thermoproteales (a taxon close to the origin of archaea). The first half of the cycle, from acetyl-CoA to succinate-CoA, corresponds to the reductive citric acid cycle and the latter half of the cycle, from succinate-CoA to two molecules of acetyl-CoA, corresponds to the hydroxypropionate-hydroxybutyrate cycle.

Reactions
Succinate => Succinyl-CoA. ATP + Succinate + CoA <=> ADP + Orthophosphate + Succinyl-CoA (R00405, EC 6.2.1.5). Catalysed by succinyl-CoA synthetase alpha subunit: sucD (ACOKGD_12625); succinyl-CoA synthetase beta subunit: sucC (ACOKGD_12630).
Acetate => Acetyl-CoA. ATP + Acetate + CoA <=> AMP + Diphosphate + Acetyl-CoA (R00235, EC 6.2.1.1). Catalysed by acetyl-CoA synthetase: acs (ACOKGD_12220).
